MapMan bin: RNA biosynthesis > transcriptional regulation > WRKY transcription factor activity > regulatory protein  (VQ) of WRKY activity
Species: Chenopodium quinoa
Database: MapMan bin assignment (MapMan store resource 546)
Identifier: 15.5.22.2
Parent bin: RNA biosynthesis > transcriptional regulation > WRKY transcription factor activity

Genes assigned to this bin (4):
aur62017026-ra, aur62027803-ra, aur62018716-ra, aur62007291-ra
